Aminoacyl-tRNA biosynthesis - Treponema peruense
KEGG pathway tper00970
Organism: Treponema peruense (Prokaryotes > Bacteria > Spirochaetota > Treponema)
The steps and any description are KEGG's general ones. This genome's genes are matched to them by orthology.
Class: Genetic Information Processing > Translation

## Reactions
- L-Asparaginyl-tRNA(Asn) => L-Aspartyl-tRNA(Asn). L-Asparaginyl-tRNA(Asn) + L-Glutamate + Orthophosphate + ADP <=> L-Aspartyl-tRNA(Asn) + L-Glutamine + ATP + H2O (R04212, EC 6.3.5.6). Catalysed by aspartyl-tRNA(Asn)/glutamyl-tRNA(Gln) amidotransferase subunit A: gatA (IWA51_02880); aspartyl-tRNA(Asn)/glutamyl-tRNA(Gln) amidotransferase subunit B: gatB (IWA51_02875), IWA51_11910; aspartyl-tRNA(Asn)/glutamyl-tRNA(Gln) amidotransferase subunit C: gatC (IWA51_02885).
- Glutaminyl-tRNA => L-Glutamyl-tRNA(Gln). Glutaminyl-tRNA + L-Glutamate + Orthophosphate + ADP <=> L-Glutamyl-tRNA(Gln) + L-Glutamine + ATP + H2O (R03905, EC 6.3.5.7). Catalysed by aspartyl-tRNA(Asn)/glutamyl-tRNA(Gln) amidotransferase subunit A: gatA; aspartyl-tRNA(Asn)/glutamyl-tRNA(Gln) amidotransferase subunit B: gatB, IWA51_11910; aspartyl-tRNA(Asn)/glutamyl-tRNA(Gln) amidotransferase subunit C: gatC.
- L-Glutamate => L-Glutamyl-tRNA(Glu). tRNA(Glu) + L-Glutamate + ATP <=> L-Glutamyl-tRNA(Glu) + Diphosphate + AMP (R05578, EC 6.1.1.17). Catalysed by glutamyl-tRNA synthetase: IWA51_04320.

## Other genes on the map
- IWA51_02330: tRNA-Ala [K14218]
- IWA51_02480: tRNA-Ala [K14218]
- IWA51_04620: tRNA-Ala [K14218]
- IWA51_10250: tRNA-Ala [K14218]
- IWA51_01235: tRNA-Arg [K14219]
- IWA51_03090: tRNA-Arg [K14219]
- IWA51_05700: tRNA-Arg [K14219]
- IWA51_06390: tRNA-Arg [K14219]
- IWA51_03105: tRNA-Asn [K14220]
- IWA51_03185: tRNA-Asp [K14221]
- IWA51_04570: tRNA-Asp [K14221]
- IWA51_04070: tRNA-Cys [K14222]
- IWA51_04530: tRNA-Gln [K14223]
- IWA51_05165: tRNA-Gln [K14223]
- IWA51_05160: tRNA-Glu [K14224]
- IWA51_07745: tRNA-Glu [K14224]
- IWA51_04415: tRNA-Gly [K14225]
- IWA51_05680: tRNA-Gly [K14225]
- IWA51_05685: tRNA-Gly [K14225]
- IWA51_06865: tRNA-Gly [K14225]
- IWA51_05705: tRNA-His [K14226]
- IWA51_11280: tRNA-Ile [K14227]
- IWA51_03060: tRNA-Leu [K14228]
- IWA51_03245: tRNA-Leu [K14228]
- IWA51_03955: tRNA-Leu [K14228]
- IWA51_05690: tRNA-Leu [K14228]
- IWA51_06490: tRNA-Leu [K14228]
- IWA51_04635: tRNA-Lys [K14229]
- IWA51_05695: tRNA-Lys [K14229]
- IWA51_10130: tRNA-Lys [K14229]
- IWA51_00250: tRNA-Ile [K14230]
- IWA51_10590: tRNA-Met [K14230]
- IWA51_07410: tRNA-Phe [K14231]
- IWA51_04575: tRNA-Pro [K14232]
- IWA51_05035: tRNA-Pro [K14232]
- IWA51_09995: tRNA-Pro [K14232]
- IWA51_01225: tRNA-Ser [K14233]
- IWA51_01230: tRNA-Ser [K14233]
- IWA51_01240: tRNA-Ser [K14233]
- IWA51_01245: tRNA-Ser [K14233]
- IWA51_02720: tRNA-Thr [K14234]
- IWA51_06175: tRNA-Thr [K14234]
- IWA51_11865: tRNA-Thr [K14234]
- IWA51_11855: tRNA-Trp [K14235]
- IWA51_06180: tRNA-Tyr [K14236]
- IWA51_00100: tRNA-Val [K14237]
- IWA51_05040: tRNA-Val [K14237]
- IWA51_08060: tRNA-Val [K14237]
- IWA51_08670: tRNA-Val [K14237]
